Triacylglycerol biosynthesis in Nocardioides marmorisolisilvae

Class: Glycerolipid metabolism. Proteins placed by automatic annotation (unreviewed entries).

Member: diacylglycerol O-acyltransferase (EC 2.3.1.20). Genes: EFL95_15510 (A0A3N0DP67), EFL95_06095 (A0A3N0DSQ7), EFL95_07285 (A0A3N0DTA8), EFL95_08675 (A0A3N0DUA6), EFL95_11180 (A0A3N0DV85), EFL95_14865 (A0A3N0DX27), EFL95_09385 (A0A3N0DXQ2)
  an acyl-CoA + a 1,2-diacyl-sn-glycerol = a triacyl-sn-glycerol + CoA [RHEA:10868]
